EMBL GEMs Desulfobacter postgatei 2ac9: Cofactor and Prosthetic Group Biosynthesis
Organism: Desulfobacter postgatei 2ac9
103 reactions and 91 genes.
The model file names no subsystems; reactions are grouped by the subsystem or pathway that their identifiers have in BiGG, VMH, KEGG or MetaCyc, so a group may be only a fragment of its pathway.

- 4-amino-4-deoxychorismate → 4-Aminobenzoate + H+ + Pyruvate in the cytosol. 4-aminobenzoate synthase (EC 4.1.3.38), encoded by WP_004073277.1.
- 4-Aminobenzoate + 6-hydroxymethyl-dihydropterin pyrophosphate → Dihydropteroate + Diphosphate in the cytosol. Dihydropteroate synthase (EC 2.5.1.15), encoded by WP_004070879.1.
- ATP + Dihydropteroate + L-Glutamate → ADP + 7,8-Dihydrofolate + H+ + Phosphate in the cytosol. Dihydrofolate synthase (EC 6.3.2.17), encoded by WP_004070879.1 or WP_004074474.1.
- 7,8-Dihydrofolate + H+ + NADPH ⇌ NADP+ + 5,6,7,8-Tetrahydrofolate in the cytosol. Dihydrofolate reductase (EC 1.5.1.3), encoded by WP_004071212.1 or WP_004073942.1.
- Glyceraldehyde 3-phosphate + H+ + Pyruvate → CO2 + 1-deoxy-D-xylulose 5-phosphate in the cytosol. 1-deoxy-D-xylulose 5-phosphate synthase (EC 2.2.1.7), encoded by WP_040016072.1.
- 1-deoxy-D-xylulose 5-phosphate + H+ + NADPH → 2-C-methyl-D-erythritol 4-phosphate + NADP+ in the cytosol. 1-deoxy-D-xylulose reductoisomerase (EC 1.1.1.267), encoded by WP_004074200.1.
- 2-C-methyl-D-erythritol 4-phosphate + CTP + H+ → 4-(cytidine 5'-diphospho)-2-C-methyl-D-erythritol + Diphosphate in the cytosol. 2-C-methyl-D-erythritol 4-phosphate cytidylyltransferase (EC 2.7.7.60), encoded by WP_004074828.1.
- 4-(cytidine 5'-diphospho)-2-C-methyl-D-erythritol + ATP → 2-phospho-4-(cytidine 5'-diphospho)-2-C-methyl-D-erythritol + ADP + H+ in the cytosol. 4-(cytidine 5'-diphospho)-2-C-methyl-D-erythritol kinase (EC 2.7.1.148), encoded by WP_004074416.1.
- 2-phospho-4-(cytidine 5'-diphospho)-2-C-methyl-D-erythritol → 2-C-methyl-D-erythritol 2,4-cyclodiphosphate + CMP in the cytosol. 2-C-methyl-D-erythritol 2,4-cyclodiphosphate synthase (EC 4.6.1.12), encoded by WP_004073887.1.
- 2-C-methyl-D-erythritol 2,4-cyclodiphosphate + NADH → 1-hydroxy-2-methyl-2-(E)-butenyl 4-diphosphate + H2O + NAD+ in the cytosol. 2C-methyl-D-erythritol 2,4 cyclodiphosphate dehydratase, encoded by WP_004070597.1.
- H+ + 1-hydroxy-2-methyl-2-(E)-butenyl 4-diphosphate + NADH → Dimethylallyl diphosphate + H2O + NAD+ in the cytosol. 1-hydroxy-2-methyl-2-(E)-butenyl 4-diphosphate reductase (dmpp) (EC 1.17.1.2), encoded by WP_004074621.1 or WP_004075222.1.
- Dimethylallyl diphosphate + Isopentenyl diphosphate → Geranyl diphosphate + Diphosphate in the cytosol. Dimethylallyltranstransferase (EC 2.5.1.1), encoded by WP_004071014.1 or WP_004075324.1.
- Geranyl diphosphate + Isopentenyl diphosphate → Farnesyl diphosphate + Diphosphate in the cytosol. Geranyltranstransferase (EC 2.5.1.10), encoded by WP_004071014.1 or WP_004075324.1.
- Farnesyl diphosphate + 5 Isopentenyl diphosphate → All-trans-Octaprenyl diphosphate + 5 Diphosphate in the cytosol. Octaprenyl pyrophosphate synthase (EC 2.5.1.90), encoded by WP_004071014.1.
- 1,4-Dihydroxy-2-naphthoate + All-trans-Octaprenyl diphosphate → 2-Demethylmenaquinone 8 + CO2 + H+ + Diphosphate in the cytosol. 1,4-dihydroxy-2-naphthoate octaprenyltransferase, encoded by WP_004073424.1.
- 2-Demethylmenaquinone 8 + S-Adenosyl-L-methionine → S-Adenosyl-L-homocysteine + H+ + Menaquinone 8 in the cytosol. S-adenosylmethione:2-demethylmenaquinone methyltransferase, encoded by WP_004073320.1.
- 1,4-Dihydroxy-2-naphthoate + H+ + All-trans-Octaprenyl diphosphate → 2-Demethylmenaquinol 8 + CO2 + Diphosphate in the cytosol. 1,4-dihydroxy-2-naphthoate octaprenyltransferase (EC 2.5.1.74), encoded by WP_004073424.1.
- 2-Demethylmenaquinol 8 + S-Adenosyl-L-methionine → S-Adenosyl-L-homocysteine + H+ + Menaquinol 8 in the cytosol. S-adenosylmethione:2-demthylmenaquinole methyltransferase (menaquinone 8) (EC 2.1.1.163), encoded by WP_004073028.1 or WP_004073320.1 or WP_004074472.1.
- Farnesyl diphosphate + 8 Isopentenyl diphosphate → 8 Diphosphate + Undecaprenyl diphosphate in the cytosol. Undecaprenyl diphosphate synthase (EC 2.5.1, 2.5.1.31, 2.5.1.), encoded by WP_004074198.1.
- H+ + 1-hydroxy-2-methyl-2-(E)-butenyl 4-diphosphate + NADH → H2O + Isopentenyl diphosphate + NAD+ in the cytosol. 1-hydroxy-2-methyl-2-(E)-butenyl 4-diphosphate reductase (ipdp) (EC 1.17.1.2), encoded by WP_004074621.1 or WP_004075222.1.
- 1-deoxy-D-xylulose 5-phosphate + NAD+ + O-Phospho-4-hydroxy-L-threonine → CO2 + H+ + 2 H2O + NADH + Pyridoxine 5'-phosphate + Phosphate in the cytosol. Pyridoxine 5'-phosphate synthase, encoded by WP_004072939.1 and WP_004073928.1.
- NAD+ + Pyridoxine 5'-phosphate → H+ + NADH + Pyridoxal 5'-phosphate in the cytosol. Pyridoxine 5'-phosphate oxidase (anaerboic, no gene assigned.
- ATP + L-Cysteine + 1-deoxy-D-xylulose 5-phosphate + L-Tyrosine → 4-Methyl-5-(2-phosphoethyl)-thiazole + L-Alanine + AMP + CO2 + H+ + H2O + Diphosphate + 4-Hydroxy-benzyl alcohol in the cytosol. Thiazole phosphate synthesis, encoded by WP_004075725.1 or WP_004075726.1.
- 2-Methyl-4-amino-5-hydroxymethylpyrimidine diphosphate + 4-Methyl-5-(2-phosphoethyl)-thiazole + H+ → Diphosphate + Thiamin monophosphate in the cytosol. Thiamine-phosphate diphosphorylase (EC 2.5.1.3), encoded by WP_004071694.1.
- ATP + Thiamin monophosphate → ADP + Thiamine diphosphate in the cytosol. Thiamine-phosphate kinase (EC 2.7.4.16), no gene assigned.
- ATP + Dehydroglycine + 1-deoxy-D-xylulose 5-phosphate + H+ + IscS with bound sulfur + NADPH → 4-Methyl-5-(2-phosphoethyl)-thiazole + AMP + CO2 + 2 H2O + IscS sulfur acceptor protein + NADP+ + Diphosphate in the cytosol. Thiazole phosphate synthesis, encoded by WP_004075425.1 and WP_004075512.1 and WP_004075590.1 and WP_004075726.1.
- L-Cysteine + IscS sulfur acceptor protein → L-Alanine + IscS with bound sulfur in the cytosol. ISC Cysteine desulfuration, encoded by WP_004075590.1.
- [2Fe-1S] desulfurated iron-sulfur cluster + IscS with bound sulfur + IscU scaffold protein → 4 H+ + IscS sulfur acceptor protein + IscU with bound [2Fe-2S] cluster in the cytosol. ISC [2Fe-2S] regeneration, encoded by WP_004075590.1 and WP_004075591.1.
- FADH2 + 2 Fe2+ + 2 IscS with bound sulfur + IscU with bound [2Fe-2S] cluster → FAD + 6 H+ + 2 IscS sulfur acceptor protein + IscU with two bound [2Fe-2S] clusters in the cytosol. ISC [2Fe-2S] Synthesis II, encoded by WP_004075590.1 and WP_004075591.1.
- FADH2 + 2 H+ + IscU with two bound [2Fe-2S] clusters → FAD + IscU with bound [4Fe-4S] cluster in the cytosol. ISC [4Fe-4S] Reduction, encoded by WP_004071919.1 or (WP_004075590.1 and WP_004075591.1).
- 4 H+ + IscU with bound [4Fe-4S] cluster → [4Fe-4S] iron-sulfur cluster + IscU scaffold protein in the cytosol. ISC [4Fe-4S] Transfer, encoded by WP_004075590.1 and WP_004075591.1.
- 2 [4Fe-4S] iron-sulfur cluster + 2 H+ + Hydrogen peroxide → 2 [3Fe-4S] damaged iron-sulfur cluster + 2 Fe3+ + 2 H2O in the cytosol. Iron-sulfur cluster damage (peroxide, spontaneous), spontaneous (no gene).
- [3Fe-4S] damaged iron-sulfur cluster + Fe2+ → [4Fe-4S] iron-sulfur cluster in the cytosol. Iron-sulfur cluster repair, encoded by WP_004072330.1.
- [4Fe-4S] iron-sulfur cluster + 2 S-Adenosyl-L-methionine + H+ + NAD+ + Octanoate (protein bound) → [2Fe-2S] iron-sulfur cluster + 2 5'-Deoxyadenosine + 2 Fe2+ + Lipoate (protein bound) + 2 L-Methionine + NADH in the cytosol. Lipoate synthase, encoded by WP_004071207.1.
- [2Fe-2S] iron-sulfur cluster + S-Adenosyl-L-methionine + Dethiobiotin → [2Fe-1S] desulfurated iron-sulfur cluster + Biotin + 5'-Deoxyadenosine + H+ + L-Methionine in the cytosol. Biotin synthase, encoded by WP_040015979.1.
- Dethiobiotin + 2 Sulfur ⇌ Biotin + Hydrogen sulfide in the cytosol. Biotin synthase (EC 2.8.1.6), no gene assigned.
- 5'-Deoxyadenosine + H2O → 5'-deoxyribose + Adenine in the cytosol. 5'-deoxyadenosine nuclosidase, no gene assigned.
- Fe2+ + Sirohydrochlorin → 3 H+ + Siroheme in the cytosol. Sirohydrochlorin ferrochelatase (EC 4.99.1.4), encoded by WP_004071820.1.
- 4 H+ + IscU with bound [2Fe-2S] cluster → [2Fe-2S] iron-sulfur cluster + IscU scaffold protein in the cytosol. ISC [2Fe-2S] Transfer, encoded by WP_004075590.1 and WP_004075591.1.
- 5-amino-1-(5-phospho-D-ribosyl)imidazole + H2O + NAD+ → 4-Amino-2-methyl-5-phosphomethylpyrimidine + 2 Formate + 3 H+ + NADH in the cytosol. 4-amino-2-methyl-5-phosphomethylpyrimidine synthetase, encoded by WP_004072039.1.
- 4-Amino-2-methyl-5-phosphomethylpyrimidine + ATP → 2-Methyl-4-amino-5-hydroxymethylpyrimidine diphosphate + ADP in the cytosol. Phosphomethylpyrimidine kinase (EC 2.7.4.7), encoded by WP_004071694.1.
- 2-Methyl-4-amino-5-hydroxymethylpyrimidine diphosphate + H2O → 4-Amino-2-methyl-5-phosphomethylpyrimidine + H+ + Phosphate in the cytosol. 2-Methyl-4-amino-5-hydroxymethylpyrimidine diphosphatase, encoded by WP_004073924.1.
- L-Aspartate + H+ → Beta-Alanine + CO2 in the cytosol. Aspartate 1-decarboxylase (EC 4.1.1.15), encoded by WP_004075018.1.
- Beta-Alanine + ATP + (R)-Pantoate → AMP + H+ + (R)-Pantothenate + Diphosphate in the cytosol. Pantothenate synthase (EC 6.3.2.1), encoded by WP_040016136.1.
- ATP + (R)-Pantothenate → D-4'-Phosphopantothenate + ADP + H+ in the cytosol. Pantothenate kinase (EC 2.7.1.33), encoded by WP_004070876.1.
- D-4'-Phosphopantothenate + CTP + L-Cysteine → N-((R)-4-Phosphopantothenoyl)-L-cysteine + CMP + H+ + Diphosphate in the cytosol. Phosphopantothenate-cysteine ligase (EC 6.3.2.5), encoded by WP_004072058.1.
- N-((R)-4-Phosphopantothenoyl)-L-cysteine + H+ → CO2 + Pantetheine 4'-phosphate in the cytosol. Phosphopantothenoylcysteine decarboxylase (EC 4.1.1.36), encoded by WP_004072058.1.
- ATP + H+ + Pantetheine 4'-phosphate → Dephospho-CoA + Diphosphate in the cytosol. Pantetheine-phosphate adenylyltransferase (EC 2.7.7.3), encoded by WP_004074025.1.
- ATP + Dephospho-CoA → ADP + CoA + H+ in the cytosol. Dephospho-CoA kinase (EC 2.7.1.24), encoded by WP_004074181.1.
- L-Aspartate + O2 → H+ + Hydrogen peroxide + Iminoaspartate in the cytosol. L-aspartate oxidase (EC 1.4.3.16), no gene assigned.
- Dihydroxyacetone phosphate + Iminoaspartate → 2 H2O + Phosphate + Quinolinate in the cytosol. Quinolinate synthase (EC 2.5.1.72), encoded by WP_004071094.1.
- 2 H+ + 5-Phospho-alpha-D-ribose 1-diphosphate + Quinolinate → CO2 + Nicotinate D-ribonucleotide + Diphosphate in the cytosol. Nicotinate-nucleotide diphosphorylase (carboxylating) (EC 2.4.2.19), encoded by WP_004075251.1.
- Chorismate → 4-Hydroxybenzoate + Pyruvate in the cytosol. Chorismate pyruvate lyase (EC 4.1.3.40), encoded by WP_004072967.1.
- D-Ribulose 5-phosphate → 3,4-dihydroxy-2-butanone 4-phosphate + Formate + H+ in the cytosol. 3,4-Dihydroxy-2-butanone-4-phosphate synthase (EC 4.1.99.12), encoded by WP_004072987.1 or WP_004074296.1.
- 4-(1-D-Ribitylamino)-5-aminouracil + 3,4-dihydroxy-2-butanone 4-phosphate → 6,7-Dimethyl-8-(1-D-ribityl)lumazine + 2 H2O + Phosphate in the cytosol. Riboflavin synthase (EC 2.5.1.78), encoded by WP_004074297.1 or (WP_004074295.1 and WP_004074297.1).
- 2 6,7-Dimethyl-8-(1-D-ribityl)lumazine → 4-(1-D-Ribitylamino)-5-aminouracil + Riboflavin in the cytosol. Riboflavin synthase (EC 2.5.1.9), encoded by WP_004074295.1 and WP_004074297.1.
- H+ + NADH + Riboflavin → NAD+ + Reduced riboflavin in the cytosol. Flavin reductase (NAD) (EC 1.5.1.41), encoded by WP_004071401.1.
- ATP + Riboflavin → ADP + FMN + H+ in the cytosol. Riboflavin kinase (EC 2.7.1.26), encoded by WP_004073401.1.
- ATP + FMN + H+ → FAD + Diphosphate in the cytosol. FMN adenylyltransferase (EC 2.7.7.2), encoded by WP_004073401.1.
- FMN + H+ + NADH → Reduced FMN + NAD+ in the cytosol. FMN reductase (EC 1.5.1.42), encoded by WP_004071102.1.
- D-Erythrose 4-phosphate + H2O + NAD+ ⇌ 4-Phospho-D-erythronate + 2 H+ + NADH in the cytosol. Erythrose 4-phosphate dehydrogenase (EC 1.2.1.72), encoded by WP_004071988.1 or WP_004074412.1.
- 4-Phospho-D-erythronate + NAD+ ⇌ H+ + NADH + 2-Oxo-3-hydroxy-4-phosphobutanoate in the cytosol. Erythronate 4-phosphate (4per) dehydrogenase (EC 1.1.1.290), encoded by WP_004072899.1.
- L-Glutamate + 2-Oxo-3-hydroxy-4-phosphobutanoate ⇌ 2-Oxoglutarate + O-Phospho-4-hydroxy-L-threonine in the cytosol. O-Phospho-4-hydroxy-L-threonine:2-oxoglutarate aminotransferase (EC 2.6.1.52), no gene assigned.
- FAD + H+ + NADH → FADH2 + NAD+ in the cytosol. FAD reductase (EC 1.5.1.45), encoded by WP_004075505.1.
- ATP + GDP → AMP + H+ + Guanosine 3',5'-bis(diphosphate) in the cytosol. GDP diphosphokinase (EC 2.7.6.5), encoded by WP_004070595.1.
- H2O + Guanosine 3',5'-bis(diphosphate) → GDP + Diphosphate in the cytosol. Guanosine-3',5'-bis(diphosphate) 3'-diphosphatase (EC 3.1.7.2), encoded by WP_004073933.1.
- GTP + H2O → 2-Amino-4-hydroxy-6-(erythro-1,2,3-trihydroxypropyl)dihydropteridine triphosphate + Formate + H+ in the cytosol. GTP cyclohydrolase I (EC 3.5.4.16), encoded by WP_004071384.1 or WP_004074149.1.
- 2-Amino-4-hydroxy-6-(erythro-1,2,3-trihydroxypropyl)dihydropteridine triphosphate + H2O → Dihydroneopterin monophosphate + H+ + Diphosphate in the cytosol. Dihydroneopterin triphosphate pyrophosphatase (EC 3.6.1.67), encoded by WP_004070948.1 or WP_004073624.1.
- Dihydroneopterin monophosphate + H2O → Dihydroneopterin + Phosphate in the cytosol. Dihydroneopterin monophosphate dephosphorylase (EC 3.6.1.-), encoded by WP_004073575.1 or WP_004073624.1.
- Dihydroneopterin ⇌ 6-hydroxymethyl dihydropterin + Glycolaldehyde in the cytosol. Dihydroneopterin aldolase reversible (EC 4.1.2.25), encoded by WP_004072079.1.
- 6-hydroxymethyl dihydropterin + ATP → 6-hydroxymethyl-dihydropterin pyrophosphate + AMP + H+ in the cytosol. 6-hydroxymethyl-dihydropterin pyrophosphokinase (EC 2.7.6.3), encoded by WP_004072077.1.
- GTP + 3 H2O → 2,5-Diamino-6-(ribosylamino)-4-(3H)-pyrimidinone 5'-phosphate + Formate + 2 H+ + Diphosphate in the cytosol. GTP cyclohydrolase II (25drapp) (EC 3.5.4.25), encoded by WP_004074296.1.
- 2,5-Diamino-6-(ribosylamino)-4-(3H)-pyrimidinone 5'-phosphate + H+ + H2O → 5-Amino-6-(5'-phosphoribosylamino)uracil + Ammonium in the cytosol. Diaminohydroxyphosphoribosylaminopryrimidine deaminase (25drapp) (EC 3.5.4.26), encoded by WP_004074294.1.
- 5-Amino-6-(5'-phosphoribosylamino)uracil + H+ + NADPH → 5-Amino-6-(5'-phosphoribitylamino)uracil + NADP+ in the cytosol. 5-amino-6-(5-phosphoribosylamino)uracil reductase (EC 1.1.1.193), encoded by WP_004074294.1.
- 5-Amino-6-(5'-phosphoribitylamino)uracil + H2O → 4-(1-D-Ribitylamino)-5-aminouracil + Phosphate in the cytosol. Pyrimidine phosphatase (EC 3.1.3.-), no gene assigned.
- ATP + GTP → AMP + Guanosine 3'-diphosphate 5'-triphosphate + H+ in the cytosol. GTP diphosphokinase (EC 2.7.6.5), encoded by WP_004070595.1 or WP_004073086.1 or WP_004073717.1.
- Guanosine 3'-diphosphate 5'-triphosphate + H2O → GTP + Diphosphate in the cytosol. Guanosine 3'-diphosphate 5'-triphosphate 3'-diphosphatase (EC 3.1.7.2), encoded by WP_004073933.1.
- 4-Methyl-5-(2-hydroxyethyl)-thiazole + ATP → 4-Methyl-5-(2-phosphoethyl)-thiazole + ADP + H+ in the cytosol. Hydroxyethylthiazole kinase (EC 2.7.1.50), encoded by WP_004075505.1 or WP_004075543.1.
- 4-Amino-5-hydroxymethyl-2-methylpyrimidine + ATP → 4-Amino-2-methyl-5-phosphomethylpyrimidine + ADP + H+ in the cytosol. Hydroxymethylpyrimidine kinase (ATP) (EC 2.7.1.49), encoded by WP_004071694.1.
- Chorismate ⇌ Isochorismate in the cytosol. Isochorismate synthase (EC 5.4.4.2), encoded by WP_004075385.1.
- H+ + Octanoyl-ACP (n-C8:0ACP) → Acyl carrier protein + Octanoate (protein bound) in the cytosol. Lipoyl(octanoyl) transferase, encoded by WP_004071208.1.
- 3-Methyl-2-oxobutanoate + H2O + 5,10-Methylenetetrahydrofolate → 2-Dehydropantoate + 5,6,7,8-Tetrahydrofolate in the cytosol. 3-methyl-2-oxobutanoate hydroxymethyltransferase (EC 2.1.2.11), encoded by WP_004070812.1.
- 2-Dehydropantoate + H+ + NADPH → NADP+ + (R)-Pantoate in the cytosol. 2-dehydropantoate 2-reductase (EC 1.1.1.169), encoded by WP_004071197.1.
- H2O + NAD+ → AMP + 2 H+ + NMN in the cytosol. NAD diphosphatase (EC 3.6.1.9), encoded by WP_004071966.1.
- ATP + H+ + NMN → NAD+ + Diphosphate in the cytosol. Nicotinamide-nucleotide adenylyltransferase (EC 2.7.7.18), encoded by WP_004074459.1.
- ATP + NAD+ → ADP + H+ + NADP+ in the cytosol. NAD kinase (EC 2.7.1.23), encoded by WP_004071610.1.
- H2O + NAD+ → ADPribose + H+ + Nicotinamide in the cytosol. NAD nucleosidase (EC 3.5.1.-), no gene assigned.
- H2O + Nicotinamide → Nicotinate + Ammonium in the cytosol. Nicotinamidase (EC 3.5.1.19), encoded by WP_004070826.1.
- ATP + Deamino-NAD+ + Ammonium → AMP + H+ + NAD+ + Diphosphate in the cytosol. NAD synthase (nh3) (EC 6.3.1.5), encoded by WP_004073719.1.
- 2-Succinyl-6-hydroxy-2,4-cyclohexadiene-1-carboxylate → H2O + O-Succinylbenzoate in the cytosol. O-succinylbenzoate-CoA synthase (EC 4.2.1.113), encoded by WP_004075410.1.
- ATP + CoA + O-Succinylbenzoate → AMP + Diphosphate + O-Succinylbenzoyl-CoA in the cytosol. O-succinylbenzoate-CoA ligase (EC 6.2.1.26), encoded by WP_004075411.1 or WP_004075464.1.
- H+ + O-Succinylbenzoyl-CoA → 1,4-dihydroxy-2-napthoyl-CoA + H2O in the cytosol. 1,4-dihydroxy-2-napthoyl-CoA synthase, encoded by WP_004075408.1.
- 1,4-dihydroxy-2-napthoyl-CoA + H2O → CoA + 1,4-Dihydroxy-2-naphthoate + H+ in the cytosol. 1,4-dihydroxy-2-napthoyl-CoA thioesterase, encoded by WP_004071557.1.
- O-Succinylbenzoyl-CoA → CoA + 1,4-Dihydroxy-2-naphthoate in the cytosol. Naphthoate synthase (EC 4.1.3.36), encoded by WP_004071673.1 or WP_004075408.1.
- S-Adenosyl-L-methionine + NADPH + L-Tyrosine → P-Cresol + 5'-Deoxyadenosine + Dehydroglycine + H+ + L-Methionine + NADP+ in the cytosol. Tyrosine lyase (EC 4.1.99.19), encoded by WP_004075725.1.
- L-Glutamate 1-semialdehyde ⇌ 5-Amino-4-oxopentanoate in the cytosol. Glutamate-1-semialdehyde aminotransferase (EC 5.4.3.8), encoded by WP_004074229.1.
- 2 5-Amino-4-oxopentanoate → H+ + 2 H2O + Porphobilinogen in the cytosol. Porphobilinogen synthase (EC 4.2.1.24), encoded by WP_004071976.1.
- H2O + 4 Porphobilinogen → Hydroxymethylbilane + 4 Ammonium in the cytosol. Hydroxymethylbilane synthase (EC 4.3.1.8), encoded by WP_040015972.1.
- Hydroxymethylbilane → H2O + Uroporphyrinogen III in the cytosol. Uroporphyrinogen-III synthase (EC 4.2.1.75), encoded by WP_004073855.1.
- 2 S-Adenosyl-L-methionine + Uroporphyrinogen III → 2 S-Adenosyl-L-homocysteine + Dihydrosirohydrochlorin + H+ in the cytosol. Uroporphyrinogen methyltransferase (EC 2.1.1.107), encoded by WP_004071820.1 or WP_004073855.1.
- Dihydrosirohydrochlorin + NAD+ → H+ + NADH + Sirohydrochlorin in the cytosol. Sirohydrochlorin dehydrogenase (NAD) (EC 1.3.1.76), encoded by WP_004071820.1.
- L-Glutamyl-tRNA(Glu) + H+ + NADPH → L-Glutamate 1-semialdehyde + NADP+ + TRNA (Glu) in the cytosol. Glutamyl-tRNA reductase (EC 1.2.1.70), encoded by WP_004071822.1.
- ATP + L-Glutamate + TRNA (Glu) → AMP + L-Glutamyl-tRNA(Glu) + Diphosphate in the cytosol. Glutamyl-tRNA synthetase (EC 6.1.1.24), encoded by WP_004072695.1 or WP_004074287.1.

Genes: WP_004073924.1, WP_004073277.1, WP_004073028.1, WP_004073320.1, WP_004074472.1, WP_004072039.1, WP_004074294.1, WP_004075018.1, WP_040015979.1, WP_004074416.1, WP_004072967.1, WP_004072987.1, WP_004074296.1, WP_004071212.1, WP_004073942.1, WP_004070879.1, WP_004074474.1, WP_004073424.1, WP_004075408.1, WP_004071557.1, WP_004072079.1, WP_004071014.1, WP_004075324.1, WP_004074621.1, WP_004075222.1, WP_004073575.1, WP_004073624.1, WP_004070948.1, WP_004074181.1, WP_004071197.1, WP_004074200.1, WP_040016072.1, WP_004071988.1, WP_004074412.1, WP_004075505.1, WP_004072330.1, WP_004071401.1, WP_004073401.1, WP_004071102.1, WP_004074229.1, WP_004070595.1, WP_004073933.1, WP_004071822.1, WP_004072695.1, WP_004074287.1, WP_004071384.1, WP_004074149.1, WP_004073086.1, WP_004073717.1, WP_004075543.1, WP_040015972.1, WP_004071694.1, WP_004072077.1, WP_004075590.1, WP_004075591.1, WP_004071919.1, WP_004075385.1, WP_004071208.1, WP_004071207.1, WP_004070597.1, WP_004073887.1, WP_004074828.1, WP_004070812.1, WP_004071966.1, WP_004071610.1, WP_004073719.1, WP_004074459.1, WP_004070826.1, WP_004075251.1, WP_004071673.1, WP_040016136.1, WP_004072939.1, WP_004073928.1, WP_004072899.1, WP_004070876.1, WP_004071976.1, WP_004072058.1, WP_004074025.1, WP_004071094.1, WP_004074297.1, WP_004074295.1, WP_004071820.1, WP_004075411.1, WP_004075464.1, WP_004075410.1, WP_004075725.1, WP_004075726.1, WP_004075425.1, WP_004075512.1, WP_004074198.1, WP_004073855.1